One subsystem of AGORA2 Bacteroides caccae ERR1022396, a genome-scale metabolic model of Bacteroides caccae ERR1022396, version 2.01: 30 reactions and 13 genes.

1. 3-deoxy-D-manno-octulosonic-acid 8-phosphate synthease, reversible, EC 2.5.1.55
   D-Arabinose 5-phosphate + H2O + Phosphoenolpyruvate ⇌ 3-Deoxy-D-manno-octulosonate 8-phosphate + phosphate  (cytosol)
   Genes: ERR1022396.contigs.RAST.CDS.2501

2. 3-deoxy-manno-octulosonate-8-phosphatase, EC 3.1.3.45
   H2O + 3-Deoxy-D-manno-octulosonate 8-phosphate → 3-Deoxy-D-manno-2-octulosonate + phosphate  (cytosol)
   Genes: ERR1022396.contigs.RAST.CDS.1751

3. 3-deoxy-manno-octulosonate cytidylyltransferase, EC 2.7.7.38
   CTP + 3-Deoxy-D-manno-2-octulosonate → CMP-3-deoxy-D-manno-octulosonate + Diphosphate  (cytosol)
   Genes: ERR1022396.contigs.RAST.CDS.3685

4. 3-deoxy-D-manno-octulosonic acid transferase, EC 2.4.99.13
   CMP-3-deoxy-D-manno-octulosonate + KDO-lipid IV(A) ⇌ CMP + H+ + KDO(2)-lipid IV(A)  (cytosol)
   Genes: ERR1022396.contigs.RAST.CDS.372

5. Endotoxin Synthesis (lauroyl transferase), EC 2.3.1.-
   Dodecanoyl-ACP (n-C12:0ACP) + KDO(2)-lipid IV(A) → acyl carrier protein + KDO(2)-lipid IV(A) with laurate  (cytosol)
   Genes: ERR1022396.contigs.RAST.CDS.2244

6. Endotoxin Synthesis (myristoyl transferase), EC 2.3.1.-
   KDO(2)-lipid IV(A) with laurate + Myristoyl-ACP (n-C14:0ACP) → acyl carrier protein + KDO(2)-lipid (A)  (cytosol)

7. heptosyltransferase I (LPS core synthesis), EC 2.4.1.-
   ADP-L-glycero-D-manno-heptose + KDO(2)-lipid (A) → ADP + H+ + heptosyl-kdo2-lipidA  (cytosol)

8. heptosyltransferase II (LPS core synthesis), EC 2.4.1.-
   ADP-L-glycero-D-manno-heptose + heptosyl-kdo2-lipidA → ADP + H+ + heptosyl-heptosyl-kdo2-lipidA  (cytosol)

9. LPS heptose kinase I (LPS core synthesis), EC 2.7.1.166
   ATP + heptosyl-heptosyl-kdo2-lipidA → ADP + H+ + phospho-heptosyl-heptosyl-kdo2-lipidA  (cytosol)

10. heptosyltransferase III (LPS core synthesis), EC 2.4.1.-
   ADP-L-glycero-D-manno-heptose + phospho-heptosyl-heptosyl-kdo2-lipidA → ADP + H+ + heptosyl-phospho-heptosyl-heptosyl-kdo2-lipidA  (cytosol)

11. LPS heptose kinase II (LPS core synthesis), EC 2.7.1.167
   ATP + heptosyl-phospho-heptosyl-heptosyl-kdo2-lipidA → ADP + H+ + phospho-heptosyl-phospho-heptosyl-heptosyl-kdo2-lipidA  (cytosol)

12. 3-deoxy-D-manno-octulosonic acid transferase III (LPS core biosynthesis), EC 2.4.99.12
   CMP-3-deoxy-D-manno-octulosonate + phospho-heptosyl-phospho-heptosyl-heptosyl-kdo2-lipidA → CMP + H+ + kdo-phospho-heptosyl-phospho-heptosyl-heptosyl-kdo2-lipidA  (cytosol)

13. rhamnosyltransferase I (LPS core biosynthesis), EC 2.4.1.-
   dTDP-L-rhamnose + kdo-phospho-heptosyl-phospho-heptosyl-heptosyl-kdo2-lipidA → dTDP + H+ + inner core oligosaccharide lipid A (E coli)  (cytosol)

14. glucosyltransferase I (LPS core synthesis), EC 2.4.1.-
   inner core oligosaccharide lipid A (E coli) + UDPglucose → glucosyl-inner core oligosaccharide lipid A + H+ + UDP  (cytosol)

15. galactosyltransferase I (LPS core synthesis), EC 2.4.1.-
   glucosyl-inner core oligosaccharide lipid A + UDPglucose → galactosyl-glucosyl-inner core oligosaccharide lipid A + H+ + UDP  (cytosol)

16. glucosyltransferase II (LPS core synthesis), EC 2.4.1.-
   galactosyl-glucosyl-inner core oligosaccharide lipid A + UDPglucose → glucosyl-galactosyl-glucosyl-inner core oligosaccharide lipid A + H+ + UDP  (cytosol)

17. glucosyltransferase III (LPS core synthesis), EC 2.4.1.-
   glucosyl-galactosyl-glucosyl-inner core oligosaccharide lipid A + UDPglucose → glucosyl-glucosyl-galactosyl-glucosyl-inner core oligosaccharide lipid A + H+ + UDP  (cytosol)

18. heptosyltransferase IV (LPS core synthesis), EC 2.4.1.56
   ADP-L-glycero-D-manno-heptose + glucosyl-glucosyl-galactosyl-glucosyl-inner core oligosaccharide lipid A → ADP + core oligosaccharide lipid A + H+  (cytosol)

19. 3-deoxy-D-manno-octulosonic acid transferase, EC 2.4.99.12
   CMP-3-deoxy-D-manno-octulosonate + 2,3,23-Tetrakis(beta-hydroxymyristoyl)-D-glucosaminyl-1,6-beta-D-glucosamine 1,4-bisphosphate → CMP + H+ + KDO-lipid IV(A)  (cytosol)
   Genes: ERR1022396.contigs.RAST.CDS.372

20. sedoheptulose 7-phosphate isomerase (reversible), EC 5.3.1.-
   Sedoheptulose 7-phosphate ⇌ D-Glycero-D-manno-heptose 7-phosphate  (cytosol)

21. D-glycero-D-manno-heptose 7-phosphate kinase, EC 2.7.1.167, 2.7.7.70
   ATP + D-Glycero-D-manno-heptose 7-phosphate → ADP + D-Glycero-D-manno-heptose 1,7-bisphosphate + H+  (cytosol)

22. D-glycero-D-manno-heptose 1,7-bisphosphate phosphatase, EC 3.1.3.82, 3.1.3.83
   D-Glycero-D-manno-heptose 1,7-bisphosphate + H2O → D-Glycero-D-manno-heptose 1-phosphate + phosphate  (cytosol)

23. D-glycero-D-manno-hepose 1-phosphate adenyltransferase, EC 2.7.1.167, 2.7.7.70
   ATP + D-Glycero-D-manno-heptose 1-phosphate + H+ → ADP-D-glycero-D-manno-heptose + Diphosphate  (cytosol)

24. ADP-D-glycero-D-manno-heptose epimerase, EC 5.1.3.20
   ADP-D-glycero-D-manno-heptose → ADP-L-glycero-D-manno-heptose  (cytosol)

25. dTDP-4-dehydrorhamnose reductase, reversible, EC 1.1.1.133
   dTDP-4-dehydro-6-deoxy-L-mannose(2-) + H+ + NADPH ⇌ dTDP-L-rhamnose + NADP+  (cytosol)
   Genes: ERR1022396.contigs.RAST.CDS.3693 or ERR1022396.contigs.RAST.CDS.3793 or ERR1022396.contigs.RAST.CDS.1724 or ERR1022396.contigs.RAST.CDS.3692

26. UDP-3-O-acetylglucosamine deacetylase, EC 3.5.1.108
   H2O + UDP-3-O-(3-hydroxytetradecanoyl)-N-acetylglucosamine → Acetate + UDP-3-O-(3-hydroxytetradecanoyl)-D-glucosamine  (cytosol)

27. UDP-3-O-(3-hydroxymyristoyl)glucosamine acyltransferase, EC 2.3.1.191
   (R)-3-Hydroxytetradecanoyl-[acyl-carrier protein] + UDP-3-O-(3-hydroxytetradecanoyl)-D-glucosamine → acyl carrier protein + H+ + UDP-2,3-bis(3-hydroxytetradecanoyl)glucosamine  (cytosol)
   Genes: ERR1022396.contigs.RAST.CDS.4211

28. Lipid A disaccaride synthase, EC 2.4.1.182
   2,3-Bis(3-hydroxytetradecanoyl)-beta-D-glucosaminyl 1-phosphate + UDP-2,3-bis(3-hydroxytetradecanoyl)glucosamine → H+ + Lipid A Disaccharide + UDP  (cytosol)
   Genes: ERR1022396.contigs.RAST.CDS.4094

29. Tetraacyldisaccharide 4kinase, EC 2.7.1.130
   ATP + Lipid A Disaccharide → ADP + H+ + 2,3,23-Tetrakis(beta-hydroxymyristoyl)-D-glucosaminyl-1,6-beta-D-glucosamine 1,4-bisphosphate  (cytosol)
   Genes: ERR1022396.contigs.RAST.CDS.1876

30. UDP-sugar hydrolase, EC 3.6.1.45
   H2O + UDP-2,3-bis(3-hydroxytetradecanoyl)glucosamine → 2 H+ + 2,3-Bis(3-hydroxytetradecanoyl)-beta-D-glucosaminyl 1-phosphate + UMP  (cytosol)
   Genes: ERR1022396.contigs.RAST.CDS.3377

Subsystem: Lipopolysaccharide biosynthesis